EMBL GEMs Nocardia brevicatena NBRC 12119: Murein Recycling
Organism: Nocardia brevicatena NBRC 12119
4 reactions and 2 genes.
The model file names no subsystems; reactions are grouped by the subsystem or pathway that their identifiers have in BiGG, VMH, KEGG or MetaCyc, so a group may be only a fragment of its pathway.

reaction | equation | compartment | EC | gene rule | PMID
D-alanine-D-alanine dipeptidase | D-Alanyl-D-alanine + H2O → 2 D-Alanine | cytosol | 3.4.13.22 | WP_083864651.1 | -
Murein D,D-endopeptidase (murein4px4p) (periplasm) | H2O + Two disacharide linked murein units, tetrapeptide corsslinked tetrapeptide (A2pm->D-ala) (middle of chain) → Two linked disacharide tetrapeptide murein units (uncrosslinked, middle of chain) | periplasm | - | WP_040833055.1 | -
Murein lytic transglycosylase (murein4p4p) (periplasm) | Two linked disacharide tetrapeptide murein units (uncrosslinked, middle of chain) → 2 N-Acetyl-D-glucosamine(anhydrous)N-Acetylmuramyl-tetrapeptide | periplasm | - | - | -
N-Acetyl-D-glucosamine(anhydrous)N-Acetylmuramyl-tetrapeptide amidase (periplasm) | N-Acetyl-D-glucosamine(anhydrous)N-Acetylmuramyl-tetrapeptide + H2O → L-alanine-D-glutamate-meso-2,6-diaminoheptanedioate-D-alanine + N-Acetyl-D-glucosamine(anhydrous)N-Acetylmuramic acid | periplasm | - | - | -

Genes: WP_083864651.1, WP_040833055.1